# Nitrotoluene degradation - Stutzerimonas kunmingensis
KEGG pathway pkg00633
Organism: Stutzerimonas kunmingensis (Prokaryotes > Bacteria > other Gammaproteobacteria > Stutzerimonas)
Projected from a reference pathway through KEGG orthologs, so not all of it need apply to this organism.
Class: Metabolism > Xenobiotics biodegradation and metabolism

Reactions:
Trinitrotoluene => 4-Hydroxylamino-2,6-dinitrotoluene. Trinitrotoluene + 2 NADPH + 2 H+ <=> 4-Hydroxylamino-2,6-dinitrotoluene + 2 NADP+ + H2O (R08014, EC 1.-.-.-). Catalysed by N-ethylmaleimide reductase: LW136_03350.
Trinitrotoluene => 4-Hydroxylamino-2,6-dinitrotoluene. Trinitrotoluene + 2 NADH + 2 H+ <=> 4-Hydroxylamino-2,6-dinitrotoluene + 2 NAD+ + H2O (R08017, EC 1.-.-.-). Catalysed by N-ethylmaleimide reductase: LW136_03350.
Trinitrotoluene => 2-Hydroxylamino-4,6-dinitrotoluene. Trinitrotoluene + 2 NADH + 2 H+ <=> 2-Hydroxylamino-4,6-dinitrotoluene + 2 NAD+ + H2O (R08042, EC 1.-.-.-). Catalysed by N-ethylmaleimide reductase: LW136_03350.
